Mycolic acid biosynthesis - Macrococcus armenti
KEGG pathway mary00074
Organism: Macrococcus armenti (Prokaryotes > Bacteria > Bacilli > Macrococcus)
Genes are placed on KEGG's reference pathway by orthology. The organism may not use every step.
Class: Metabolism > Lipid metabolism

Mycolic acids are alpha-alkyl, beta-hydroxy long-chain fatty acids, which are essential components of the cell walls of mycobacteria and related bacteria such as Nocardia and Rhodococcus. The structures of mycolic acids are composed of a meromycolic chain and an alpha-branch. Functional groups and carbon chain lengths vary depending on the genus, species and strain levels of bacteria. Corynebacteria also synthesize mycolic acids, called corynomycolic acids, which are shorter and less modified than mycobacterial mycolic acids. In mycobacteria, the biosynthetic pathway starts with de novo synthesis and elongation of fatty acids by FAS I and FAS II, respectively. FAS II products undergo further elongation, desaturation and modification to produce meromycolic acids, while carboxylation of very-long-chain acyl-CoA further elongated by FAS I yields carboxyacyl-CoA (alpha-branch). Mycolic beta-ketoester formed by condensation of the activated meromycolic chain and the carboxylated acyl chain, upon reduction, leads to the mature mycolate, TMM (trehalose monomycolate). Mycolyltransferase (Ag85) then catalyzes the transfer of a mycolate from TMM to the cell wall arabinogalactan and to other TMMs to form mAGP and TDM (trehalose dimycolate), respectively.

Reactions:
  Malonyl-CoA + Acyl-carrier protein => Malonyl-[acyl-carrier protein]. Malonyl-CoA + Acyl-carrier protein <=> CoA + Malonyl-[acyl-carrier protein] (R01626, EC 2.3.1.39). Catalysed by [acyl-carrier-protein] S-malonyltransferase: fabD (LAU42_04725).
  Apo-[acyl-carrier protein] => Acyl-carrier protein. CoA + Apo-[acyl-carrier protein] <=> Adenosine 3',5'-bisphosphate + Acyl-carrier protein (R01625, EC 2.7.8.7). Catalysed by holo-[acyl-carrier protein] synthase: acpS (LAU42_10360).

Other genes on the map:
  LAU42_04735: acyl carrier protein [K02078]
